cuticular wax biosynthesis

Organism: Ricinus communis
Source: CastorbeanCyc enzyme list, placed on PMN pathways by enzyme name (computationally predicted pathway/genome database)

Identifier: PWY-282
Pathway class: Epidermal Structures; Fatty Acid and Lipid Biosynthesis
Linked pathways: a very-long-chain fatty acyl-CoA -> very long chain fatty acid biosynthesis I
Evidence in the reference record: experimental
References: PMID 10330468, 16980563, 18621978, 17905869

Summary (from the reference record of this pathway):
Above-ground epidermal surfaces of vascular plants are covered by a lipophilic layer known as the cuticle. Plant cuticles are composed of cutin (cutin biosynthesis) and cuticular wax. The major components of cuticular wax are very long chain fatty acids (chain length is greater than 18 carbon) and very long chain fatty acid derived aldehydes, alkanes, secondary alcohols, ketones, primary alcohols, and wax esters. The composition of cuticular wax varies among species and even within species in different tissues and at different developmental stages.

Steps:
1. a very-long-chain fatty acyl-CoA + NADPH + H+ => a very-long-chain fatty aldehyde + coenzyme A + NADP+ (EC 1.2.1; RXN-1021)
   no enzyme is linked to this step in the database
2. a very-long-chain fatty aldehyde => an alkane + carbon monoxide (EC 4.1.99.5; RXN-1025)
   enzyme: fatty aldehyde decarbonylase, encoded by 29709.T000050, 29709.T000052, 29783.T000005
3. an alkane => a secondary alcohol (RXN-1022)
   enzyme: midchain alkane hydroxylase, encoded by 27827.T000001, 29917.T000077, 29917.T000079, 29409.T000001, 29660.T000025
4. a secondary alcohol + an oxidized electron carrier => a ketone + a reduced two electron carrier (EC 1.1.99; RXN-1023)
   no enzyme is linked to this step in the database
5. a very-long-chain fatty acyl-CoA + 2 NADPH + 2 H+ => a very-long-chain fatty alcohol + 2 NADP+ + coenzyme A (EC 1.2.1; RXNQT-4192)
   no enzyme is linked to this step in the database
6. a very-long-chain fatty alcohol + a long-chain fatty acyl-CoA => a wax ester + coenzyme A (EC 2.3.1.75; RXNQT-4193)
   no enzyme is linked to this step in the database

Genes (8): 29709.T000050, 29709.T000052, 29783.T000005, 27827.T000001, 29917.T000077, 29917.T000079, 29409.T000001, 29660.T000025
